Organism: Hyalella azteca. Proteins placed by automatic annotation (unreviewed entries).

Sub-pathway: 5-aminolevulinate from glycine
Step 1 of 1: 5-aminolevulinate synthase (EC 2.3.1.37). Genes: LOC108671388 (A0A8B7NL79)
  succinyl-CoA + glycine + H(+) = 5-aminolevulinate + CO2 + CoA [RHEA:12921]

Sub-pathway: coproporphyrinogen-III from 5-aminolevulinate
Step 3 of 4: uroporphyrinogen-III synthase (EC 4.2.1.75). Genes: LOC108673358 (A0A8B7NSH5)
  hydroxymethylbilane = uroporphyrinogen III + H2O [RHEA:18965]
Step 4 of 4: uroporphyrinogen decarboxylase (EC 4.1.1.37). Genes: LOC108683259 (A0A6A0GXW0)
  uroporphyrinogen III + 4 H(+) = coproporphyrinogen III + 4 CO2 [RHEA:19865]
  uroporphyrinogen I + 4 H(+) = coproporphyrinogen I + 4 CO2 [RHEA:31239]

Sub-pathway: protoporphyrin-IX from protoporphyrinogen-IX
Step 1 of 1: protoporphyrinogen oxidase (EC 1.3.3.4). Genes: LOC108673646 (A0A8B7NTB1), LOC108677488 (A0A8B7P5H0)
  protoporphyrinogen IX + 3 O2 = protoporphyrin IX + 3 H2O2 [RHEA:25576]

Not placed at a step:
Other members. Genes: LOC108680468 (A0A8B7PGT9), LOC108681525 (A0A8B7PJ95)

Pathway: protoporphyrin-IX biosynthesis (porphyrin-containing compound metabolism) in Hyalella azteca.
